Isoprenoid biosynthesis in Anaeropeptidivorans aminofermentans M39

Genome GCF_940670685.1 (Clostridia); 8 of 18 orthologous groups present.

- GpsA, Glycerol-3-phosphate dehydrogenase (COG0240; EC 1.1.1.94): NBX03_RS09835 (WP_250227602.1, 342 aa)
  (1) sn-glycerol 3-phosphate + NAD(+) = dihydroxyacetone phosphate + NADH + H(+). (2) sn-glycerol 3-phosphate + NADP(+) = dihydroxyacetone phosphate + NADPH + H(+)
- DAK1, Dihydroxyacetone kinase (COG2376; EC 2.7.1.29;EC 2.7.1.121): NBX03_RS11905 (WP_250227994.1, 212 aa), NBX03_RS11910 (WP_250227995.1, 332 aa)
  dihydroxyacetone + ATP = dihydroxyacetone phosphate + ADP + H(+); dihydroxyacetone + phosphoenolpyruvate = dihydroxyacetone phosphate + pyruvate
- Dxr, 1-deoxy-D-xylulose 5-phosphate reductoisomerase (COG0743; EC 1.1.1.267): NBX03_RS07850 (WP_250230191.1, 380 aa)
  2-C-methyl-D-erythritol 4-phosphate + NADP(+) = 1-deoxy-D-xylulose 5-phosphate + NADPH + H(+)
- IspA, Geranylgeranyl pyrophosphate synthase (COG0142; EC 2.5.1.10): NBX03_RS10030 (WP_250227640.1, 286 aa)
  isopentenyl diphosphate + (2E)-geranyl diphosphate = (2E,6E)-farnesyl diphosphate + diphosphate
- IspE, 4-diphosphocytidyl-2-C-methyl-D-erythritol 2-phosphate synthase (COG1947; EC 2.7.1.148): NBX03_RS12695 (WP_250228135.1, 286 aa)
  4-CDP-2-C-methyl-D-erythritol + ATP = 4-CDP-2-C-methyl-D-erythritol 2-phosphate + ADP + H(+)
- IspF, 2-C-methyl-D-erythritol 2,4-cyclodiphosphate synthase (COG0245; EC 4.6.1.12): NBX03_RS08285 (WP_250227321.1, 159 aa)
  4-CDP-2-C-methyl-D-erythritol 2-phosphate = 2-C-methyl-D-erythritol 2,4-cyclic diphosphate + CMP
- IspG, 4-hydroxy-3-methylbut-2-enyl diphosphate synthase IspG/GcpE (COG0821; EC 1.17.7.1;EC 1.17.7.3): NBX03_RS07860 (WP_250230251.1, 350 aa)
  (2E)-4-hydroxy-3-methylbut-2-enyl diphosphate + 2 oxidized [2Fe-2S]-[ferredoxin] + H2O = 2-C-methyl-D-erythritol 2,4-cyclic diphosphate + 2 reduced [2Fe-2S]-[ferredoxin] + H(+); (2E)-4-hydroxy-3-methylbut-2-enyl diphosphate + oxidized [flavodoxin] + H2O + 2 H(+) = 2-C-methyl-D-erythritol 2,4-cyclic diphosphate + reduced [flavodoxin]
- IspH, 4-Hydroxy-3-methylbut-2-enyl diphosphate reductase IspH (COG0761; EC 1.17.7.4): NBX03_RS07655 (WP_250230156.1, 653 aa)
  (1) isopentenyl diphosphate + 2 oxidized [2Fe-2S]-[ferredoxin] + H2O = (2E)-4-hydroxy-3-methylbut-2-enyl diphosphate + 2 reduced [2Fe-2S]-[ferredoxin] + 2 H(+). (2) dimethylallyl diphosphate + 2 oxidized [2Fe-2S]-[ferredoxin] + H2O = (2E)-4-hydroxy-3-methylbut-2-enyl diphosphate + 2 reduced [2Fe-2S]-[ferredoxin] + 2 H(+)
Not found in this genome: GlpA (COG0578), GldA (COG0371), PksG (COG3425), HMG1 (COG1257), ERG12 (COG1577), ERG8 (COG3890), MVD1 (COG3407), Idi (COG1443), LldD (COG1304), IspD (COG1211)
